Malonyl-CoA biosynthesis in Pseudoalteromonas tunicata D2

Class: Lipid metabolism. Proteins placed by automatic annotation (unreviewed entries).

Sub-pathway: malonyl-CoA from acetyl-CoA
Step 1 of 1: biotin carboxylase (EC 6.3.4.14). Genes: PTD2_16331 (A4CEK0)
  N(6)-biotinyl-L-lysyl-[protein] + hydrogencarbonate + ATP = N(6)-carboxybiotinyl-L-lysyl-[protein] + ADP + phosphate + H(+) [RHEA:13501]
Step 1 of 1: acetyl-CoA carboxytransferase (EC 2.1.3.15). Genes: accA (PTD2_11264, A4C5Y7), accD (PTD2_15447, A4CD04)
  N(6)-carboxybiotinyl-L-lysyl-[protein] + acetyl-CoA = N(6)-biotinyl-L-lysyl-[protein] + malonyl-CoA [RHEA:54728]
